Pathway: Phenylalanine, tyrosine and tryptophan biosynthesis - Corynebacterium pyruviciproducens
KEGG pathway cpyr00400
Organism: Corynebacterium pyruviciproducens (Prokaryotes > Bacteria > Actinomycetota > Corynebacterium)
Genes are placed on KEGG's reference pathway by orthology. The organism may not use every step.
Class: Metabolism > Amino acid metabolism

## Shikimate pathway, phosphoenolpyruvate + erythrose-4P => chorismate (module M00022, complete in this genome)
1) Phosphoenolpyruvate + D-Erythrose 4-phosphate => 2-Dehydro-3-deoxy-D-arabino-heptonate 7-phosphate. Phosphoenolpyruvate + D-Erythrose 4-phosphate + H2O <=> 2-Dehydro-3-deoxy-D-arabino-heptonate 7-phosphate + Orthophosphate (R01826, EC 2.5.1.54). Catalysed by 3-deoxy-7-phosphoheptulonate synthase: CYJ47_04055.
2) 2-Dehydro-3-deoxy-D-arabino-heptonate 7-phosphate => 3-Dehydroquinate. 2-Dehydro-3-deoxy-D-arabino-heptonate 7-phosphate <=> 3-Dehydroquinate + Orthophosphate (R03083, EC 4.2.3.4). Catalysed by 3-dehydroquinate synthase: aroB (CYJ47_05545).
3) 3-Dehydroquinate <=> 3-Dehydroshikimate. 3-Dehydroquinate <=> 3-Dehydroshikimate + H2O (R03084, EC 4.2.1.10). Catalysed by 3-dehydroquinate dehydratase II: aroQ (CYJ47_05550).
4) 3-Dehydroshikimate <=> Shikimate. Shikimate + NADP+ <=> 3-Dehydroshikimate + NADPH + H+ (R02413, EC 1.1.1.25). Catalysed by shikimate dehydrogenase: CYJ47_07875.
5) Shikimate => Shikimate 3-phosphate. ATP + Shikimate <=> ADP + Shikimate 3-phosphate (R02412, EC 2.7.1.71). Catalysed by shikimate kinase: CYJ47_05540.
6) Shikimate 3-phosphate <=> 5-O-(1-Carboxyvinyl)-3-phosphoshikimate. Phosphoenolpyruvate + Shikimate 3-phosphate <=> Orthophosphate + 5-O-(1-Carboxyvinyl)-3-phosphoshikimate (R03460, EC 2.5.1.19). Catalysed by 3-phosphoshikimate 1-carboxyvinyltransferase: aroA (CYJ47_09185).
7) 5-O-(1-Carboxyvinyl)-3-phosphoshikimate => Chorismate. 5-O-(1-Carboxyvinyl)-3-phosphoshikimate <=> Chorismate + Orthophosphate (R01714, EC 4.2.3.5). Catalysed by chorismate synthase: aroC (CYJ47_05535).

## Tryptophan biosynthesis, chorismate => tryptophan (module M00023, complete in this genome)
1) Chorismate => Anthranilate. Chorismate + Ammonia <=> Anthranilate + Pyruvate + H2O (R00985, EC 4.1.3.27). Catalysed by anthranilate synthase component I: CYJ47_12970; anthranilate synthase component II: CYJ47_12965. Alternatively: Chorismate + L-Glutamine <=> Anthranilate + Pyruvate + L-Glutamate (R00986, EC 4.1.3.27). Catalysed by anthranilate synthase component I: CYJ47_12970; anthranilate synthase component II: CYJ47_12965.
2) Anthranilate <=> N-(5-Phospho-D-ribosyl)anthranilate. N-(5-Phospho-D-ribosyl)anthranilate + Diphosphate <=> Anthranilate + 5-Phospho-alpha-D-ribose 1-diphosphate (R01073, EC 2.4.2.18). Catalysed by anthranilate phosphoribosyltransferase: trpD (CYJ47_01500).
3) N-(5-Phospho-D-ribosyl)anthranilate <=> 1-(2-Carboxyphenylamino)-1-deoxy-D-ribulose 5-phosphate (R03509, EC 5.3.1.24). Catalysed by indole-3-glycerol phosphate synthase / phosphoribosylanthranilate isomerase: trpCF (CYJ47_12960); phosphoribosyl isomerase A: priA (CYJ47_04430).
4) 1-(2-Carboxyphenylamino)-1-deoxy-D-ribulose 5-phosphate <=> Indoleglycerol phosphate. 1-(2-Carboxyphenylamino)-1-deoxy-D-ribulose 5-phosphate <=> Indoleglycerol phosphate + CO2 + H2O (R03508, EC 4.1.1.48). Catalysed by indole-3-glycerol phosphate synthase: CYJ47_04455; indole-3-glycerol phosphate synthase / phosphoribosylanthranilate isomerase: trpCF.
5) Indoleglycerol phosphate <=> L-Tryptophan. L-Serine + Indoleglycerol phosphate <=> L-Tryptophan + D-Glyceraldehyde 3-phosphate + H2O (R02722, EC 4.2.1.20). Catalysed by tryptophan synthase alpha chain: trpA (CYJ47_12950); tryptophan synthase beta chain: trpB (CYJ47_12955).

## Phenylalanine biosynthesis, chorismate => phenylpyruvate => phenylalanine (module M00024, partly present)
1) Chorismate <=> Prephenate (R01715, EC 5.4.99.5). Catalysed by chorismate mutase: CYJ47_08585.
2) Prephenate => Phenylpyruvate. Prephenate <=> Phenylpyruvate + H2O + CO2 (R01373, EC 4.2.1.51). Catalysed by prephenate dehydratase: pheA (CYJ47_00110).
3) Phenylpyruvate <=> L-Phenylalanine. L-Phenylalanine + 2-Oxoglutarate <=> Phenylpyruvate + L-Glutamate (R00694, EC 2.6.1.9). Catalysed by histidinol-phosphate aminotransferase: CYJ47_03735, CYJ47_04400, CYJ47_11545.

## Tyrosine biosynthesis, chorismate => HPP => tyrosine (module M00025, partly present)
1) Chorismate <=> Prephenate. Reaction R01715 (CYJ47_08585), as in step 1 of module M00024.
2) Prephenate <=> 3-(4-Hydroxyphenyl)pyruvate. Prephenate + NAD+ <=> 3-(4-Hydroxyphenyl)pyruvate + CO2 + NADH + H+ (R01728, EC 1.3.1.12). Catalysed by prephenate dehydrogenase: CYJ47_11520.
3) 3-(4-Hydroxyphenyl)pyruvate <=> L-Tyrosine. L-Tyrosine + 2-Oxoglutarate <=> 3-(4-Hydroxyphenyl)pyruvate + L-Glutamate (R00734, EC 2.6.1.9). Catalysed by histidinol-phosphate aminotransferase: CYJ47_03735, CYJ47_04400, CYJ47_11545.

## Further reactions
  L-Arogenate => L-Phenylalanine. L-Arogenate <=> L-Phenylalanine + H2O + CO2 (R00691, EC 4.2.1.51). Catalysed by prephenate dehydratase: pheA.
  Indoleglycerol phosphate <=> Indole. Indoleglycerol phosphate <=> Indole + D-Glyceraldehyde 3-phosphate (R02340, EC 4.2.1.20). Catalysed by tryptophan synthase alpha chain: trpA; tryptophan synthase beta chain: trpB.
  Indole => L-Tryptophan. L-Serine + Indole <=> L-Tryptophan + H2O (R00674, EC 4.2.1.20). Catalysed by tryptophan synthase alpha chain: trpA; tryptophan synthase beta chain: trpB.

## Modules complete in this genome
  Shikimate pathway, phosphoenolpyruvate + erythrose-4P => chorismate (M00022)
  Tryptophan biosynthesis, chorismate => tryptophan (M00023)
